Organism: Desulfovibrio fairfieldensis. Proteins placed by automatic annotation (unreviewed entries).

Member: preQ1 synthase (EC 1.7.1.13). Genes: queF (AXF13_10115, A0A0X8JKH6)
  7-aminomethyl-7-carbaguanine + 2 NADP(+) = 7-cyano-7-carbaguanine + 2 NADPH + 3 H(+) [RHEA:13409]
Member: tRNA-guanosine(34) preQ1 transglycosylase (EC 2.4.2.29). Genes: tgt (AXF13_00580, A0A0X8JMF7)
  7-aminomethyl-7-carbaguanine + guanosine(34) in tRNA = 7-aminomethyl-7-carbaguanosine(34) in tRNA + guanine [RHEA:24104]
Member: S-adenosylmethionine:tRNA ribosyltransferase-isomerase (EC 2.4.99.17). Genes: queA (AXF13_14920, A0A0X8JN46)
  7-aminomethyl-7-carbaguanosine(34) in tRNA + S-adenosyl-L-methionine = epoxyqueuosine(34) in tRNA + adenine + L-methionine + 2 H(+) [RHEA:32155]
Member: epoxyqueuosine reductase (EC 1.17.99.6). Genes: queH (AXF13_08880, A0A120KM36)
  epoxyqueuosine(34) in tRNA + AH2 = queuosine(34) in tRNA + A + H2O [RHEA:32159]

Pathway: tRNA-queuosine biosynthesis (trna modification) in Desulfovibrio fairfieldensis.
